Lipopolysaccharide Biosynthesis / Recycling in Prolixibacter bellariivorans ATCC BAA 1284
Subsystem of EMBL GEMs Prolixibacter bellariivorans ATCC BAA 1284, a genome-scale metabolic model of Prolixibacter bellariivorans ATCC BAA 1284. It holds 15 reactions and 13 genes.
The model file names no subsystems; reactions are grouped by the subsystem or pathway that their identifiers have in BiGG, VMH, KEGG or MetaCyc, so a group may be only a fragment of its pathway.

1. 3-deoxy -D-manno-octulosonic -acid 8-phosphate synthase (KDOPS), EC 2.5.1.55
   D-Arabinose 5-phosphate + H2O + Phosphoenolpyruvate → 3-Deoxy-D-manno-octulosonate 8-phosphate + Phosphate  (cytosol)
   Genes: WP_025864479.1 or WP_027585280.1

2. 3-deoxy-manno-octulosonate-8-phosphatase (KDOPP), EC 3.1.3.45
   H2O + 3-Deoxy-D-manno-octulosonate 8-phosphate → 3-Deoxy-D-manno-2-octulosonate + Phosphate  (cytosol)
   Genes: WP_027586298.1

3. 3-deoxy-manno-octulosonate cytidylyltransferase (KDOCT2), EC 2.7.7.38
   CTP + 3-Deoxy-D-manno-2-octulosonate → CMP-3-deoxy-D-manno-octulosonate + Diphosphate  (cytosol)
   Genes: WP_025862941.1

4. 3-deoxy-D-manno-octulosonic acid transferase (MOAT), EC 2.4.99.12
   CMP-3-deoxy-D-manno-octulosonate + 2,3,2'3'-Tetrakis(beta-hydroxymyristoyl)-D-glucosaminyl-1,6-beta-D-glucosamine 1,4'-bisphosphate → CMP + H+ + KDO-lipid IV(A)  (cytosol)
   Genes: WP_025862852.1

5. 3-deoxy-D-manno-octulosonic acid transferase (MOAT2), EC 2.4.99.13
   CMP-3-deoxy-D-manno-octulosonate + KDO-lipid IV(A) → CMP + H+ + KDO(2)-lipid IV(A)  (cytosol)
   Genes: WP_025862852.1

6. Galactosyltransferase LPS O antigen biosynthesis (OGLT)
   Undecaprenyl phosphate + UDPgalactose → UMP + Undecaprenyl-diphosphate-galactose  (cytosol)

7. Rhamnosyl transferase LPS O antigen biosynthesis (ORLT)
   DTDP-L-rhamnose + Undecaprenyl-diphosphate-galactose → DTDP + H+ + Undecaprenyl-diphosphate-galactose-rhamnose  (cytosol)

8. Mannosyl transferase LPS O antigen biosynthesis (OMLT)
   GDP-D-mannose + Undecaprenyl-diphosphate-galactose-rhamnose → GDP + H+ + Undecaprenyl-diphosphate-galactose-rhamnose-mannose  (cytosol)

9. Abequosyl transferase LPS O antigen biosynthesis (OALT)
   Undecaprenyl-diphosphate-galactose-rhamnose-mannose + CDP-abequose → CDP + H+ + Undecaprenyl diphosphate galactose-rhamnose-mannose-abequose  (cytosol)

10. UDP-N-acetylglucosamine acyltransferase (UAGAAT), EC 2.3.1.129
   (R)-3-Hydroxytetradecanoyl-[acyl-carrier protein] + UDP-N-acetyl-D-glucosamine ⇌ Acyl carrier protein + UDP-3-O-(3-hydroxytetradecanoyl)-N-acetylglucosamine  (cytosol)
   Genes: WP_025862919.1 or WP_025864968.1 or (WP_025862964.1 and WP_025864968.1)

11. UDP-3-O-acetylglucosamine deacetylase (UHGADA), EC 3.5.1.108
   H2O + UDP-3-O-(3-hydroxytetradecanoyl)-N-acetylglucosamine → Acetate + UDP-3-O-(3-hydroxytetradecanoyl)-D-glucosamine  (cytosol)
   Genes: WP_025862918.1

12. UDP-3-O-(3-hydroxymyristoyl)glucosamine acyltransferase (U23GAAT), EC 2.3.1.191
   (R)-3-Hydroxytetradecanoyl-[acyl-carrier protein] + UDP-3-O-(3-hydroxytetradecanoyl)-D-glucosamine → Acyl carrier protein + H+ + UDP-2,3-bis(3-hydroxytetradecanoyl)glucosamine  (cytosol)
   Genes: WP_025862917.1

13. Lipid A disaccaride synthase (LPADSS), EC 2.4.1.182
   2,3-Bis(3-hydroxytetradecanoyl)-beta-D-glucosaminyl 1-phosphate + UDP-2,3-bis(3-hydroxytetradecanoyl)glucosamine → H+ + Lipid A Disaccharide + UDP  (cytosol)
   Genes: WP_027585935.1

14. Tetraacyldisaccharide 4'kinase (TDSK), EC 2.7.1.130
   ATP + Lipid A Disaccharide → ADP + H+ + 2,3,2'3'-Tetrakis(beta-hydroxymyristoyl)-D-glucosaminyl-1,6-beta-D-glucosamine 1,4'-bisphosphate  (cytosol)
   Genes: WP_081782343.1

15. UDP-sugar hydrolase (USHD), EC 3.6.1.54
   H2O + UDP-2,3-bis(3-hydroxytetradecanoyl)glucosamine → 2 H+ + 2,3-Bis(3-hydroxytetradecanoyl)-beta-D-glucosaminyl 1-phosphate + UMP  (cytosol)
   Genes: WP_081782347.1